Na+-translocating Fd:NADH oxidoreductase in Oceanimonas GK1

Genome GCF_000243075.1 (Gammaproteobacteria); 6 of 6 orthologous groups present.

- RnfA, Na+-translocating ferredoxin:NAD+ oxidoreductase RNF, RnfA subunit (COG4657; EC 7.2.1.2): GU3_RS10910 (WP_014292593.1, 193 aa)
  2 reduced [2Fe-2S]-[ferredoxin] + Na(+)(in) + NAD(+) + H(+) = 2 oxidized [2Fe-2S]-[ferredoxin] + Na(+)(out) + NADH
- RnfB, Na+-translocating ferredoxin:NAD+ oxidoreductase RNF, RnfB subunit (COG2878; EC 7.2.1.2): GU3_RS10915 (WP_014292594.1, 184 aa), GU3_RS13540 (WP_014293092.1, 82 aa)
  2 reduced [2Fe-2S]-[ferredoxin] + Na(+)(in) + NAD(+) + H(+) = 2 oxidized [2Fe-2S]-[ferredoxin] + Na(+)(out) + NADH
- RnfC, Na+-translocating ferredoxin:NAD+ oxidoreductase  RNF, RnfC subunit (COG4656; EC 7.2.1.2): GU3_RS10920 (WP_014292595.1, 768 aa)
  2 reduced [2Fe-2S]-[ferredoxin] + Na(+)(in) + NAD(+) + H(+) = 2 oxidized [2Fe-2S]-[ferredoxin] + Na(+)(out) + NADH
- RnfD, Na+-translocating ferredoxin:NAD+ oxidoreductase  RNF, RnfD subunit (COG4658; EC 7.2.1.2): GU3_RS10925 (WP_014292596.1, 349 aa)
  2 reduced [2Fe-2S]-[ferredoxin] + Na(+)(in) + NAD(+) + H(+) = 2 oxidized [2Fe-2S]-[ferredoxin] + Na(+)(out) + NADH
- RnfE, Na+-translocating ferredoxin:NAD+ oxidoreductase  RNF, RnfE subunit (COG4660; EC 7.2.1.2): GU3_RS10935 (WP_014292598.1, 231 aa)
  2 reduced [2Fe-2S]-[ferredoxin] + Na(+)(in) + NAD(+) + H(+) = 2 oxidized [2Fe-2S]-[ferredoxin] + Na(+)(out) + NADH
- RnfG, Na+-translocating ferredoxin:NAD+ oxidoreductase RNF, RnfG subunit (COG4659; EC 7.2.1.2): GU3_RS10930 (WP_014292597.1, 210 aa)
  2 reduced [2Fe-2S]-[ferredoxin] + Na(+)(in) + NAD(+) + H(+) = 2 oxidized [2Fe-2S]-[ferredoxin] + Na(+)(out) + NADH
